Organism: Mycoplasma phocoenae. Proteins placed by automatic annotation (unreviewed entries).

Other members. Genes: efp (HGG69_02100, A0A858U1U0)

Pathway: polypeptide chain elongation (protein biosynthesis) in Mycoplasma phocoenae.
